Regulon: Vradi0189s00090 targets
Species: Vigna radiata
Database: PlantRegMap
Method: promoter motif matches that lie in conserved elements or pass the FunTFBS conservation filter

Targets with a functional binding site (FunTFBS) (23):
Vradi0100s00390, Vradi0129s00090, Vradi0185s00010, Vradi01g01400, Vradi0215s00220, Vradi0239s00050, Vradi0386s00020, Vradi0390s00020, Vradi04g00260, Vradi04g03630, Vradi05g12690, Vradi05g14570, Vradi06g16990, Vradi07g09510, Vradi07g13190, Vradi07g18980, Vradi07g24750, Vradi08g21400, Vradi09g01540, Vradi09g05630, Vradi10g04540, Vradi11g00610, Vradi11g11020

Targets with a motif in a conserved element (143):
Vradi02g12870 Vradi03g04900 Vradi08g16180 Vradi02g03360 Vradi09g03080 Vradi08g17170 Vradi05g14840 Vradi11g05710 Vradi11g06170 Vradi02g13440 Vradi07g30810 Vradi03g08200 Vradi07g05070 Vradi10g03150 Vradi05g16360 Vradi01g04660 Vradi03g01580 Vradi07g23090 Vradi06g16720 Vradi0390s00050 Vradi01g06100 Vradi11g01180 Vradi05g05820 Vradi0297s00050 Vradi06g02120
Vradi0180s00210 Vradi0222s00120 Vradi0215s00230 Vradi05g23200 Vradi10g02880 Vradi11g09870 Vradi09g00580 Vradi02g07510 Vradi11g00910 Vradi10g02120 Vradi07g17890 Vradi02g02140 Vradi0238s00120 Vradi05g20410 Vradi07g09880 Vradi07g09810 Vradi05g02690 Vradi06g00660 Vradi01g14540 Vradi08g20410 Vradi10g11350 Vradi07g05770 Vradi11g01620 Vradi06g14350 Vradi03g09200
Vradi08g11410 Vradi0184s00130 Vradi10g11450 Vradi06g15960 Vradi03g02220 Vradi07g12200 Vradi08g08270 Vradi03g03020 Vradi06g05100 Vradi03g08620 Vradi07g01140 Vradi02g08900 Vradi08g19010 Vradi02g05930 Vradi0179s00330 Vradi05g14410 Vradi0184s00310 Vradi06g01160 Vradi01g06660 Vradi06g03720 Vradi02g07070 Vradi0367s00030 Vradi02g11830 Vradi03g00900 Vradi10g09050
Vradi07g15150 Vradi05g09570 Vradi02g12110 Vradi0160s00280 Vradi0264s00180 Vradi11g05580 Vradi03g03420 Vradi09g09240 Vradi07g27810 Vradi05g15090 Vradi07g27750 Vradi02g12230 Vradi01g03290 Vradi0223s00430 Vradi0095s00150 Vradi10g12550 Vradi08g17920 Vradi08g00040 Vradi11g08690 Vradi05g20400 Vradi07g26860 Vradi05g20340 Vradi04g01770 Vradi05g01810 Vradi04g04030
Vradi0048s00450 Vradi10g03780 Vradi0165s00140 Vradi02g03290 Vradi06g08950 Vradi05g15240 Vradi0165s00040 Vradi06g05060 Vradi01g04170 Vradi0179s00100 Vradi02g13710 Vradi06g03760 Vradi0247s00030 Vradi08g17200 Vradi07g05320 Vradi0070s00430 Vradi09g01270 Vradi07g09500 Vradi09g05560 Vradi0308s00030 Vradi11g12290 Vradi08g06170 Vradi08g11160 Vradi0268s00110 Vradi07g15620
Vradi06g12350 Vradi06g00860 Vradi07g02720 Vradi10g10530 Vradi01g03470 Vradi05g00170 Vradi07g27090 Vradi08g04440 Vradi08g08900 Vradi05g22880 Vradi08g18800 Vradi07g29540 Vradi11g08250 Vradi06g01990 Vradi05g08640 Vradi06g05200 Vradi0223s00310 Vradi06g01170
